# Gpr37
Organism: Rattus norvegicus (translated from human by orthology)
Identifier: Q9QYC6
Protein name: Prosaposin receptor GPR37

Regulation collected from pathway and interaction resources:
Prkn inhibits (majority of sources) or activates Gpr37 [HINT, HPRD, KEGG, KEGG-MEDICUS, Lit-BM-17, SIGNOR, SPIKE; PMID 11439185, 12150907, 14579121, 12666095, 15194120]
Syvn1 inhibits (majority of sources) or activates Gpr37 [BioGRID, HINT, SIGNOR, Wang; PMID 18344614, 15572843, 17059562, 18241051]
Adrb2 acts on Gpr37 [Cellinker, HINT, Lit-BM-17; PMID 24561123, 28298427]
Psap activates Gpr37 [CellChatDB, CellPhoneDB, CellTalkDB, EMBRACE, Fantom5, Guide2Pharma, HPMR, ICELLNET, Ramilowski2015, Reactome, connectomeDB2020, iTALK, scConnect; PMID 2369059423690590, 23690594]
Adora2a (Adenosine receptor A2a) acts on Gpr37 [Cellinker; PMID 28298427]
Htr4 acts on Gpr37 [Cellinker; PMID 28298427]
Signalling regulators without a cited paper, each inhibits Gpr37: R4GNK3 [Wang]
E2f4 regulates transcription of Gpr37 [HTRIdb; PMID 17531812]
Foxp3 regulates transcription of Gpr37 [HTRIdb; PMID 20554955]
Binding partners, no direction known: A6HSQ5 [LMPID, Lit-BM-17; PMID 24749734]